Reactions with no subsystem in Paeniclostridium sordellii UMC4401
Subsystem of AGORA2 Paeniclostridium sordellii UMC4401, a genome-scale metabolic model of Paeniclostridium sordellii UMC4401, version 2.01. It holds 1 reaction.

reaction | equation | compartment | EC | gene rule | PMID
bio1 | 0.0030965 10-Formyltetrahydrofolate + 0.0030965 2-Demethylmenaquinone 8 + 0.0030965 5-Methyltetrahydrofolate + 0.0030965 acyl carrier protein + 0.025011 Peptidoglycan polymer (n subunits) + 0.0030965 Adenosylcobalamin + 0.42793 L-alanine + 0.0030965 S-Adenosyl-L-methionine + 0.2467 L-arginine + 0.20083 L-asparagine + 0.20083 L-aspartate + 40.1102 ATP + 0.0030965 calcium(2+) + 0.0030965 Chloride + 0.010648 cardiolipin (tetraoctadecanoyl, n-C18:0) + 0.010648 cardiolipin (14-methyl-hexadecanoyl, anteiso-C17) + 0.010648 cardiolipin (15-methyl-hexadecanoyl, iso-C17) + 0.0030965 CoA + 0.0030965 Co2+ + 0.084104 CTP + 0.0030965 Cu2+ + 0.076147 L-cysteine + 0.02329 dATP + 0.0087593 dCTP + 0.0087593 dGTP + DNA replication + 0.02329 dTTP + 0.0030965 FAD + 0.0030965 Fe2+ + 0.0030965 Fe3+ + 0.21909 L-glutamine + 0.21909 L-glutamate + 0.50987 Glycine + 0.001806 glycerol teichoic acid (n=45), linked, unsubstituted + 0.001806 glycerol teichoic acid (n=45), linked, D-ala substituted + 0.001806 glycerol teichoic acid (n=45), linked, glucose substituted + 0.0030965 Reduced glutathione + 0.13541 GTP + 35.5403 H2O + 0.079264 L-histidine + 0.2418 L-isoleucine + 0.0030965 potassium + 0.37539 L-leucine + 0.28544 L-lysine + 0.1278 L-methionine + 0.0030965 magnesium + 0.0030965 Mn2+ + 0.0030965 Menaquinone 8 + 0.0030965 NAD+ + 0.0030965 NADP+ + 0.010648 phosphatidylethanolamine (dioctadecanoyl, n-C18:0) + 0.010648 Phosphatidylethanolamine (14-methyl-hexadecanoyl, anteiso-C17) + 0.010648 Phosphatidylethanolamine (15-methyl-hexadecanoyl, iso-C17) + 0.010648 Phosphatidylglycerol (dioctadecanoyl, n-C18:0) + 0.010648 Phosphatidylglycerol (14-methyl-hexadecanoyl, anteiso-C17) + 0.010648 Phosphatidylglycerol (15-methyl-hexadecanoyl, iso-C17) + 0.15452 L-phenylalanine + 0.0030965 Protoheme + 0.18435 L-proline + Protein biosynthesis + 0.0030965 Putrescine + 0.0030965 Pyridoxal 5-phosphate + 0.0030965 Ubiquinone-8 + 0.0030965 Riboflavin + RNA transcription + 0.17946 L-serine + 0.0030965 Siroheme + 0.0030965 sulfate + 0.0030965 Spermidine + 0.001885 minor teichoic acid (acetylgalactosamine glucose phosphate, n=30) + 0.0030965 5,6,7,8-Tetrahydrofolate + 0.0030965 Thiamine diphosphate + 0.21107 L-threonine + 0.047202 L-tryptophan + 0.12068 L-tyrosine + 0.025011 Undecaprenyl diphosphate + 0.090832 UTP + 0.35223 L-valine + 0.0030965 Zinc -> 0.025011 Peptidoglycan polymer (n-1 subunits) + 40 ADP + 0.0030965 apoprotein + Produced biomass + 0.0030965 Cobinamide + 0.0030965 5,6-Dimethylbenzimidazole + 40 H+ + 39.9969 phosphate + 0.48462 Diphosphate | cytoplasm | - | - | -